EMBL GEMs Desulfovibrio africanus str Walvis Bay: Inorganic Ion Transport and Metabolism
Organism: Desulfovibrio africanus str Walvis Bay
32 reactions and 19 genes.
The model file names no subsystems; reactions are grouped by the subsystem or pathway that their identifiers have in BiGG, VMH, KEGG or MetaCyc, so a group may be only a fragment of its pathway.

reaction | equation | compartment | EC | gene rule | PMID
CLt3_2pp: Chloride transport out via proton antiport (2:1) (periplasm) | H+ [cytosol] + 2 Chloride [periplasm] → 2 Chloride [cytosol] + H+ [periplasm] | several | - | - | -
CU1Opp: Cuprous Oxidase (Cu+1) | 4 Cu+ + 4 H+ + O2 → 4 Cu2+ + 2 H2O | periplasm | 1.16.3 | WP_014258740.1 or WP_014260415.1 | -
CU2tpp: Copper transport in via permease (no H+) | Cu2+ [periplasm] → Cu2+ [cytosol] | several | - | WP_014261143.1 | -
CU2abcpp: Copper (Cu+2) ABC transporter (periplasm) | ATP [cytosol] + Cu2+ [cytosol] + H2O [cytosol] → ADP [cytosol] + H+ [cytosol] + Phosphate [cytosol] + Cu2+ [periplasm] | several | 3.6.3.4 | WP_014260574.1 | -
FEENTERabcpp: Fe-enterobactin transport via ABC system (periplasm) | ATP [cytosol] + H2O [cytosol] + Fe-enterobactin [periplasm] → ADP [cytosol] + Fe-enterobactin [cytosol] + H+ [cytosol] + Phosphate [cytosol] | several | 3.6.3.34 | - | -
FEENTERR1: Fe-enterobactin reduction (Fe(III)-unloading) | FADH2 + 2 Fe-enterobactin → 2 Enterochelin + FAD + 2 Fe2+ + 2 H+ | cytosol | - | - | -
FE2t3pp: Iron (Fe+2) transport out via proton antiport (periplasm) | Fe2+ [cytosol] + H+ [periplasm] → H+ [cytosol] + Fe2+ [periplasm] | several | - | WP_014259506.1 | -
FE2abcpp: Iron (II) transport via ABC system (periplasm) | ATP [cytosol] + H2O [cytosol] + Fe2+ [periplasm] → ADP [cytosol] + Fe2+ [cytosol] + H+ [cytosol] + Phosphate [cytosol] | several | - | WP_014260061.1 | -
FE2tpp: Iron (+2) transport in via permease (no H+) | Fe2+ [periplasm] → Fe2+ [cytosol] | several | - | WP_014261143.1 | -
FEROpp: Ferroxidase | 4 Fe2+ + 4 H+ + O2 → 4 Fe3+ + 2 H2O | periplasm | 1.16.3.1 | WP_014258740.1 or WP_014260415.1 | -
FEENTERtex: Enterochelin transport (secretion periplasm) | Enterochelin [periplasm] + H+ [periplasm] → H+ [cytosol] + Enterochelin [extracellular space] | several | - | - | -
MG2uabcpp: Magnesium (Mg+2) ABC transporter (ubtake, periplasm) | ATP [cytosol] + H2O [cytosol] + Magnesium [periplasm] → ADP [cytosol] + H+ [cytosol] + Magnesium [cytosol] + Phosphate [cytosol] | several | 3.6.3.2 | WP_014259114.1 or WP_014260504.1 | -
MOBDabcpp: Molybdate transport via ABC system (periplasm) | ATP [cytosol] + H2O [cytosol] + Molybdate [periplasm] → ADP [cytosol] + H+ [cytosol] + Molybdate [cytosol] + Phosphate [cytosol] | several | 3.6.3.29 | WP_014259884.1 and WP_014260900.1 | -
NAt3pp: Sodium transport out via proton antiport (cytoplasm to periplasm) | Sodium [cytosol] + H+ [periplasm] → H+ [cytosol] + Sodium [periplasm] | several | - | WP_014259936.1 | -
NH4tpp: Ammonia reversible transport (periplasm) | Ammonium [periplasm] ⇌ Ammonium [cytosol] | several | - | none (spontaneous) | -
NI2t3pp: Nickle (Ni+2) transport out via proton antiport (periplasm) | Nickel [cytosol] + H+ [periplasm] → H+ [cytosol] + Nickel [periplasm] | several | - | WP_014259506.1 | -
O2tpp: O2 transport via diffusion (periplasm) | O2 [periplasm] ⇌ O2 [cytosol] | several | - | none (spontaneous) | -
SALCHS4FEabcpp: Salmochelin S4 Fe III transport via ABC system periplasm | ATP [cytosol] + H2O [cytosol] + Salmochelin-S4-Fe-III [periplasm] → ADP [cytosol] + H+ [cytosol] + Phosphate [cytosol] + Salmochelin-S4-Fe-III [cytosol] | several | - | - | -
SALCHS4FER1: Salmochelin S4 Fe III reduction Fe III unloading | FADH2 + 2 Salmochelin-S4-Fe-III → FAD + 2 Fe2+ + 2 H+ + 2 Salmochelin-S4 | cytosol | - | - | -
SALCHS4tex: Salmochelin S4 transport secretion periplasm | H+ [periplasm] + Salmochelin-S4 [periplasm] → H+ [cytosol] + Salmochelin-S4 [extracellular space] | several | - | - | -
SO4t2pp: Sulfate transport in via proton symport (periplasm to cytoplasm) | H+ [periplasm] + Sulfate [periplasm] → H+ [cytosol] + Sulfate [cytosol] | several | - | - | -
CD2t3pp: Cadmium (Cd+2) transport out via proton antiport (periplasm) | Cadmium [cytosol] + H+ [periplasm] → H+ [cytosol] + Cadmium [periplasm] | several | - | WP_014259506.1 | -
CD2tpp: Cadmium (+2) transport in via permease (no H+) | Cadmium [periplasm] → Cadmium [cytosol] | several | - | WP_014261143.1 | -
COBALT2t3pp: Cobalt (Co+2) transport out via proton antiport (periplasm) | Co2+ [cytosol] + H+ [periplasm] → H+ [cytosol] + Co2+ [periplasm] | several | - | WP_014259506.1 | -
COBALT2tpp: Cobalt transport in via permease (no H+) | Co2+ [periplasm] → Co2+ [cytosol] | several | - | WP_014261143.1 | -
Kt2pp: Potassium transport in via proton symport (periplasm) | H+ [periplasm] + Potassium [periplasm] → H+ [cytosol] + Potassium [cytosol] | several | - | WP_014258507.1 or WP_014260871.1 or (WP_014260459.1 and WP_014260712.1 and WP_014260871.1) | -
Kt3pp: Potassium transport out via proton antiport (periplasm) | Potassium [cytosol] + H+ [periplasm] → H+ [cytosol] + Potassium [periplasm] | several | - | WP_014259313.1 | -
MN2t3pp: Manganese (Mn+2) transport out via proton antiport (periplasm) | Mn2+ [cytosol] + H+ [periplasm] → H+ [cytosol] + Mn2+ [periplasm] | several | - | WP_014259506.1 | -
MN2tpp: Manganese transport in via permease (no H+) | Mn2+ [periplasm] → Mn2+ [cytosol] | several | - | WP_014261143.1 | -
ZN2t3pp: Zinc (Zn+2) transport out via proton antiport (periplasm) | Zinc [cytosol] + H+ [periplasm] → H+ [cytosol] + Zinc [periplasm] | several | - | WP_014259506.1 | -
ZN2tpp: Zinc transport in via permease (no H+) | Zinc [periplasm] → Zinc [cytosol] | several | - | WP_014261143.1 | -
ZNabcpp: Zinc (Zn+2) transport via ABC system (periplasm) | ATP [cytosol] + H2O [cytosol] + Zinc [periplasm] → ADP [cytosol] + H+ [cytosol] + Phosphate [cytosol] + Zinc [cytosol] | several | 3.6.3.5 | WP_014259219.1 and WP_014259220.1 and WP_014259763.1 | -